# Cell cycle organisation > mitosis and meiosis > metaphase to anaphase transition > Anaphase-Promoting Complex/Cyclosome (APC/C)-dependent ubiquitination > APC/C E3 ubiquitin protein ligase complex > platform subcomplex > component APC5

Organism: Dioscorea dumetorum
Source: MapMan bin assignment (PLAZA 5.0)

Genes assigned to this bin (4):
DDU693G0102 DDU678G0004 DDU678G0009 DDU693G0252

Identifier: 13.3.3.1.1.1.3
Parent bin: Cell cycle organisation > mitosis and meiosis > metaphase to anaphase transition > Anaphase-Promoting Complex/Cyclosome (APC/C)-dependent ubiquitination > APC/C E3 ubiquitin protein ligase complex > platform subcomplex
